Glycerophospholipid metabolism in Veillonella montpellierensis DNF00314

Class: Membrane lipid metabolism. Proteins placed by automatic annotation (unreviewed entries).

Member: glycerol-3-phosphate dehydrogenase [NAD(P)(+)] (EC 1.1.1.94); glycerol-3-phosphate dehydrogenase (NAD(+)) (EC 1.1.1.8). Genes: gpsA (HMPREF0872_04740, A0A096AK46)
  sn-glycerol 3-phosphate + NAD(+) = dihydroxyacetone phosphate + NADH + H(+) [RHEA:11092]
  sn-glycerol 3-phosphate + NADP(+) = dihydroxyacetone phosphate + NADPH + H(+) [RHEA:11096]
